A KEGG organism pathway
Organism: Alteromonas marina (Prokaryotes > Bacteria > other Gammaproteobacteria > Alteromonas)
Genes are placed on KEGG's reference pathway by orthology. The organism may not use every step.
Only part of this genome's gene assignments is listed here.

Reaction sequence 1:
1. L-Glutamate => L-Glutamyl 5-phosphate. ATP + L-Glutamate <=> ADP + L-Glutamyl 5-phosphate (R00239, EC 2.7.2.11). Catalysed by glutamate 5-kinase: proB (ACI7YQ_08915), proB (ACI7YQ_19130).
2. L-Glutamyl 5-phosphate => L-Glutamate 5-semialdehyde. L-Glutamate 5-semialdehyde + Orthophosphate + NADP+ <=> L-Glutamyl 5-phosphate + NADPH + H+ (R03313, EC 1.2.1.41). Catalysed by glutamate-5-semialdehyde dehydrogenase: ACI7YQ_08920.
3. L-Glutamate 5-semialdehyde <=> (S)-1-Pyrroline-5-carboxylate. L-Glutamate 5-semialdehyde <=> (S)-1-Pyrroline-5-carboxylate + H2O (R03314). Non-enzymatic.
4. (S)-1-Pyrroline-5-carboxylate <=> L-Proline. L-Proline + NADP+ <=> (S)-1-Pyrroline-5-carboxylate + NADPH + H+ (R01251, EC 1.5.1.2). Catalysed by pyrroline-5-carboxylate reductase: proC (ACI7YQ_14695).

Reaction sequence 2:
1. L-Proline => (S)-1-Pyrroline-5-carboxylate. L-Proline + Quinone <=> (S)-1-Pyrroline-5-carboxylate + Hydroquinone (R01253, EC 1.5.5.2). Catalysed by RHH-type transcriptional regulator, proline utilization regulon repressor / proline dehydrogenase / delta 1-pyrroline-5-carboxylate dehydrogenase: putA (ACI7YQ_02645), putA (ACI7YQ_13185).
2. (S)-1-Pyrroline-5-carboxylate <=> L-Glutamate 5-semialdehyde. L-Glutamate 5-semialdehyde <=> (S)-1-Pyrroline-5-carboxylate + H2O (R03314). Non-enzymatic.
3. L-Glutamate 5-semialdehyde => L-Glutamate. L-Glutamate 5-semialdehyde + NADP+ + H2O <=> L-Glutamate + NADPH + H+ (R13148, EC 1.2.1.88). Catalysed by RHH-type transcriptional regulator, proline utilization regulon repressor / proline dehydrogenase / delta 1-pyrroline-5-carboxylate dehydrogenase: putA.

Reaction sequence 3 (genes listed for only part of it):
1. L-Arginine => N2-Succinyl-L-arginine. Succinyl-CoA + L-Arginine <=> CoA + N2-Succinyl-L-arginine (R00832, EC 2.3.1.109). Catalysed by arginine N-succinyltransferase: astA (ACI7YQ_01880).
2. N2-Succinyl-L-arginine => N2-Succinyl-L-ornithine. N2-Succinyl-L-arginine + 2 H2O <=> N2-Succinyl-L-ornithine + CO2 + 2 Ammonia (R04189, EC 3.5.3.23). Catalysed by succinylarginine dihydrolase: astB (ACI7YQ_07960).
3. N2-Succinyl-L-ornithine => N-Succinyl-L-glutamate 5-semialdehyde. Reaction R04217.
4. N-Succinyl-L-glutamate 5-semialdehyde => N-Succinyl-L-glutamate. N-Succinyl-L-glutamate 5-semialdehyde + NAD+ + H2O <=> N-Succinyl-L-glutamate + NADH + H+ (R05049, EC 1.2.1.71). Catalysed by succinylglutamic semialdehyde dehydrogenase: astD (ACI7YQ_01875).
5. N-Succinyl-L-glutamate => L-Glutamate. N-Succinyl-L-glutamate + H2O <=> L-Glutamate + Succinate (R00411, EC 3.5.1.96). Catalysed by succinylglutamate desuccinylase: astE (ACI7YQ_07180).

Further reactions:
  L-Arginine => Agmatine. L-Arginine <=> Agmatine + CO2 (R00566, EC 4.1.1.19). Catalysed by arginine decarboxylase: speA (ACI7YQ_18450).
  N4-Acetylaminobutanal => 4-Acetamidobutanoate. N4-Acetylaminobutanal + NAD+ + H2O <=> 4-Acetamidobutanoate + NADH + H+ (R05050, EC 1.2.1.3). Catalysed by aldehyde dehydrogenase (NAD+): ACI7YQ_02305.
  (S)-1-Pyrroline-5-carboxylate <=> L-Proline. L-Proline + NAD+ <=> (S)-1-Pyrroline-5-carboxylate + NADH + H+ (R01248, EC 1.5.1.2). Catalysed by pyrroline-5-carboxylate reductase: proC.
  4-Guanidinobutanamide => 4-Guanidinobutanoate. 4-Guanidinobutanamide + H2O <=> 4-Guanidinobutanoate + Ammonia (R03180, EC 3.5.1.4). Catalysed by amidase: ACI7YQ_07435, ACI7YQ_18650.
  Agmatine => N-Carbamoylputrescine. Agmatine + H2O <=> N-Carbamoylputrescine + Ammonia (R01416, EC 3.5.3.12). Catalysed by agmatine deiminase: ACI7YQ_17670.
  N-Carbamoylputrescine => Putrescine. N-Carbamoylputrescine + H2O <=> Putrescine + CO2 + Ammonia (R01152, EC 3.5.1.53). Catalysed by N-carbamoylputrescine amidase: ACI7YQ_17675.
  4-Aminobutyraldehyde => 4-Aminobutanoate. 4-Aminobutyraldehyde + NADP+ + H2O <=> 4-Aminobutanoate + NADPH + H+ (R01986, EC 1.2.1.3). Catalysed by aldehyde dehydrogenase (NAD+): ACI7YQ_02305.
  4-Aminobutyraldehyde => 4-Aminobutanoate. 4-Aminobutyraldehyde + NAD+ + H2O <=> 4-Aminobutanoate + NADH + H+ (R02549, EC 1.2.1.3). Catalysed by aldehyde dehydrogenase (NAD+): ACI7YQ_02305.
  Agmatine => N1-[(S)-3-amino-3-carboxypropyl]agmatine. N1-[(S)-3-amino-3-carboxypropyl]agmatine + NADP+ + H2O <=> Agmatine + L-Aspartate 4-semialdehyde + NADPH + H+ (R13291, EC 1.5.1.55). Catalysed by carboxyaminopropylagmatine dehydrogenase: ACI7YQ_14930.
  N1-[(S)-3-amino-3-carboxypropyl]agmatine => N1-(3-Aminopropyl)agmatine. N1-[(S)-3-amino-3-carboxypropyl]agmatine <=> N1-(3-Aminopropyl)agmatine + CO2 (R13284, EC 4.1.1.127). Catalysed by carboxyaminopropylagmatine decarboxylase: nspC (ACI7YQ_14935).
  L-Glutamate 5-semialdehyde => L-Glutamate. L-Glutamate 5-semialdehyde + NAD+ + H2O <=> L-Glutamate + NADH + H+ (R00245, EC 1.2.1.88). Catalysed by RHH-type transcriptional regulator, proline utilization regulon repressor / proline dehydrogenase / delta 1-pyrroline-5-carboxylate dehydrogenase: putA.
  (S)-1-Pyrroline-5-carboxylate => L-Glutamate. (S)-1-Pyrroline-5-carboxylate + NAD+ + 2 H2O <=> L-Glutamate + NADH + H+ (R00707, EC 1.2.1.88). Catalysed by RHH-type transcriptional regulator, proline utilization regulon repressor / proline dehydrogenase / delta 1-pyrroline-5-carboxylate dehydrogenase: putA.
  L-1-Pyrroline-3-hydroxy-5-carboxylate => Hydroxyproline. Hydroxyproline + NAD+ <=> L-1-Pyrroline-3-hydroxy-5-carboxylate + NADH + H+ (R03291, EC 1.5.1.2). Catalysed by pyrroline-5-carboxylate reductase: proC.
  L-1-Pyrroline-3-hydroxy-5-carboxylate => Hydroxyproline. Hydroxyproline + NADP+ <=> L-1-Pyrroline-3-hydroxy-5-carboxylate + NADPH + H+ (R03293, EC 1.5.1.2). Catalysed by pyrroline-5-carboxylate reductase: proC.
  L-4-Hydroxyglutamate semialdehyde => L-erythro-4-Hydroxyglutamate. L-erythro-4-Hydroxyglutamate + NADH + H+ <=> L-4-Hydroxyglutamate semialdehyde + NAD+ + H2O (R05051, EC 1.2.1.88). Catalysed by RHH-type transcriptional regulator, proline utilization regulon repressor / proline dehydrogenase / delta 1-pyrroline-5-carboxylate dehydrogenase: putA.
  L-erythro-4-Hydroxyglutamate => (4R)-4-Hydroxy-2-oxoglutarate. L-erythro-4-Hydroxyglutamate + 2-Oxoglutarate <=> (4R)-4-Hydroxy-2-oxoglutarate + L-Glutamate (R05052, EC 2.6.1.1). Catalysed by aspartate aminotransferase: ACI7YQ_10695.
  L-erythro-4-Hydroxyglutamate => (4R)-4-Hydroxy-2-oxoglutarate. D-Aspartate + (4R)-4-Hydroxy-2-oxoglutarate <=> Oxaloacetate + L-erythro-4-Hydroxyglutamate (R05053, EC 2.6.1.21). Catalysed by D-alanine transaminase: ACI7YQ_10810.
  L-1-Pyrroline-3-hydroxy-5-carboxylate => L-erythro-4-Hydroxyglutamate. L-1-Pyrroline-3-hydroxy-5-carboxylate + NAD+ + 2 H2O <=> L-erythro-4-Hydroxyglutamate + NADH + H+ (R04444, EC 1.2.1.88). Catalysed by RHH-type transcriptional regulator, proline utilization regulon repressor / proline dehydrogenase / delta 1-pyrroline-5-carboxylate dehydrogenase: putA.
  L-1-Pyrroline-3-hydroxy-5-carboxylate => L-erythro-4-Hydroxyglutamate. L-1-Pyrroline-3-hydroxy-5-carboxylate + NADP+ + 2 H2O <=> L-erythro-4-Hydroxyglutamate + NADPH + H+ (R04445, EC 1.2.1.88). Catalysed by RHH-type transcriptional regulator, proline utilization regulon repressor / proline dehydrogenase / delta 1-pyrroline-5-carboxylate dehydrogenase: putA.
  Peptide => L-Proline. Peptide + H2O <=> L-Proline + Peptide (R00135, EC 3.4.11.5). Catalysed by proline iminopeptidase: pip (ACI7YQ_17315).

Name of this pathway: Arginine and proline metabolism - Alteromonas marina
KEGG pathway amab00330
Class: Metabolism > Amino acid metabolism

Modules complete in this genome:
  Proline biosynthesis, glutamate => proline (M00015)
  Proline degradation, proline => glutamate (M00970)
